LPS core biosynthesis in Aliidiomarina soli

Class: Bacterial outer membrane biogenesis. Proteins placed by automatic annotation (unreviewed entries).

Member: lipid IVA 3-deoxy-D-manno-octulosonic acid transferase (EC 2.4.99.12). Genes: CWE14_02550 (A0A432WM55)
  lipid IVA (E. coli) + CMP-3-deoxy-beta-D-manno-octulosonate = alpha-Kdo-(2->6)-lipid IVA (E. coli) + CMP + H(+) [RHEA:28066]
Member: 3-deoxy-D-manno-octulosonic acid kinase (EC 2.7.1.166). Genes: kdkA (CWE14_02555, A0A432WMH7)
  an alpha-Kdo-(2->6)-lipid IVA + ATP = a 4-O-phospho-alpha-Kdo-(2->6)-lipid IVA + ADP + H(+) [RHEA:74271]
